# Enzyme classification > EC_6 ligases > EC_6.1 ligase forming carbon-oxygen bond

Organism: Lupinus albus
Source: MapMan bin assignment (PLAZA 5.0)

Genes assigned to this bin (2):
- Lalb_Chr23g0275481
- Lalb_Chr05g0217061

Identifier: 50.6.1
Parent bin: Enzyme classification > EC_6 ligases
